RNA Polymerase I Transcription Termination

Organism: Canis familiaris
Source: Reactome R-CFA-73863; GO: termination of RNA polymerase I transcription (GO:0006363)

Inferred computationally, by protein orthology, from the curated human pathway; names of forms and residue numbers follow that pathway's proteins.

References, PMID: 14969726

Parent pathway: RNA Polymerase I Transcription

Steps:

(1) PTRF Binds the Polymerase I Transcription Complex/Nascent Pre rRNA Complex paused at the TTF-I:Sal Box
Equation: RNA Polymerase I:rRNATranscript:TTF-1:Sal Box Complex + CAVIN1 → PTRF:Polymerase I/Nascent Pre rRNA Complex:TTF-I:Sal Box
Compartment: nucleoplasm
Where:
  RNA Polymerase I:rRNATranscript:TTF-1:Sal Box Complex = complex of TTF-I:Sal Box, Ghost homologue of nascent pre-rRNA transcript, RNA Polymerase I promoter escape complex
  TTF-I:Sal Box = complex of Ghost homologue of Sal Box, TTF1
  RNA Polymerase I promoter escape complex = complex of UBTF, RNA Polymerase I Holoenzyme, TFIIH, Acetylated SL1
  RNA Polymerase I Holoenzyme = complex of POLR1C, POLR2L, POLR2E, POLR1F, POLR1B, POLR1A, POLR2H, A0A8I3MSU0, POLR1E, POLR1G, Ghost homologue of POLR2F, POLR1H, Ghost homologue of POLR1D
  TFIIH = complex of LOC478089, GTF2H5, GTF2H4, ERCC2, ERCC3, GTF2H1, GTF2H3, CAK
  CAK = complex of Ghost homologue of CDK7, CCNH, MNAT1
  Acetylated SL1 = complex of Ac-TAF1B, TBP, TAF1A, A0A8I3N9U0, LOC119871931
  Ac-TAF1B: with N6-acetyl-L-lysine
  PTRF:Polymerase I/Nascent Pre rRNA Complex:TTF-I:Sal Box = complex of RNA Polymerase I:rRNATranscript:TTF-1:Sal Box Complex, CAVIN1
References, PMID: 9582279

Participating genes (28): A0A8I3MSU0, A0A8I3N9U0, CAVIN1, CCNH, ERCC2, ERCC3, GTF2H1, GTF2H3, GTF2H4, GTF2H5, LOC119871931, LOC478089, MNAT1, POLR1A, POLR1B, POLR1C, POLR1E, POLR1F, POLR1G, POLR1H, POLR2E, POLR2H, POLR2L, TAF1A, TAF1B, TBP, TTF1, UBTF